One subsystem of cokagem C.okamuranus carotenoid curated, a genome-scale metabolic model of Cladosiphon okamuranus: 3 reactions and 10 genes.

- ferroheme b + 2 H+ ⇌ protoporphyrin IX + Fe2+ in the cytosol. ferrochelatase, encoded by (g13940.t1) or (g17044.t1).
- uroporphyrinogen-III + 4 H+ → coproporphyrinogen III + 4 CO2 in the cytosol. uroporphyrinogen decarboxylase, encoded by (g11592.t1) or (g13190.t1) or (g13187.t1).
- 2 S-adenosyl-L-methionine + coproporphyrinogen III → 2 L-methionine + 2 CO2 + 2 5'-deoxyadenosine + protoporphyrinogen IX in the cytosol. coproporphyrinogen-III:S-adenosyl-L-methionine, encoded by (g4466.t1) or (g8307.t1) or (g12517.t1) or (g3382.t1) or (g18560.t1).

Genes: g4466.t1, g8307.t1, g12517.t1, g3382.t1, g18560.t1, g13940.t1, g17044.t1, g11592.t1, g13190.t1, g13187.t1

Subsystem: heme b biosynthesis II (oxygen-independent)